A KEGG organism pathway
Organism: Brevundimonas sp. AJA228-03 (Prokaryotes > Bacteria > Alphaproteobacteria > Brevundimonas)
Projected from a reference pathway through KEGG orthologs, so not all of it need apply to this organism.

Genes:
mfd (HZ989_09815): transcription-repair coupling factor [K03723; EC 5.6.2.4]
uvrA (HZ989_12100): excinuclease ABC subunit UvrA [K03701]
uvrB (HZ989_14315): excinuclease ABC subunit UvrB [K03702]
uvrC (HZ989_13750): excinuclease ABC subunit UvrC [K03703]
HZ989_10305: UvrD-helicase domain-containing protein [K03657; EC 5.6.2.4]
polA (HZ989_02895): DNA polymerase I [K02335; EC 2.7.7.7]
ligA (HZ989_07115): NAD-dependent DNA ligase LigA [K01972; EC 6.5.1.2]

The pathway described above: Nucleotide excision repair - Brevundimonas sp. AJA228-03
KEGG pathway brea03420
Class: Genetic Information Processing > Replication and repair

Nucleotide excision repair (NER) is a mechanism to recognize and repair bulky DNA damage caused by compounds, environmental carcinogens, and exposure to UV-light. In humans hereditary defects in the NER pathway are linked to at least three diseases: xeroderma pigmentosum (XP), Cockayne syndrome (CS), and trichothiodystrophy (TTD). The repair of damaged DNA involves at least 30 polypeptides within two different sub-pathways of NER known as transcription-coupled repair (TCR-NER) and global genome repair (GGR-NER). TCR refers to the expedited repair of lesions located in the actively transcribed strand of genes by RNA polymerase II (RNAP II). In GGR-NER the first step of damage recognition involves XPC-hHR23B complex together with XPE complex (in prokaryotes, uvrAB complex). The following steps of GGR-NER and TCR-NER are similar.
